Selenocysteinyl-tRNA(Sec) biosynthesis in Kineococcus radiotolerans SRS30216 = ATCC BAA-149

Class: Aminoacyl-tRNA biosynthesis. Proteins placed by automatic annotation (unreviewed entries).

Sub-pathway: L-seryl-tRNA(Sec) from L-serine and tRNA(Sec)
Step 1 of 1: serine--tRNA ligase (EC 6.1.1.11). Genes: serS (Krad_0249, A6W4K0)
  tRNA(Sec) + L-serine + ATP = L-seryl-tRNA(Sec) + AMP + diphosphate + H(+) [RHEA:42580]
  tRNA(Ser) + L-serine + ATP = L-seryl-tRNA(Ser) + AMP + diphosphate + H(+) [RHEA:12292]

Sub-pathway: selenocysteinyl-tRNA(Sec) from L-seryl-tRNA(Sec) (bacterial route)
Step 1 of 1: L-seryl-tRNA(Sec) selenium transferase (EC 2.9.1.1). Genes: selA (Krad_1608, A6W8F5)
  L-seryl-tRNA(Sec) + selenophosphate + H(+) = L-selenocysteinyl-tRNA(Sec) + phosphate [RHEA:22728]
